A KEGG organism pathway
Organism: Berryella intestinalis (Prokaryotes > Bacteria > Actinomycetota > Berryella)
Genes are placed on KEGG's reference pathway by orthology. The organism may not use every step.
Only part of this genome's gene assignments is listed here.

[Reaction sequence 1]
1. L-Serine => O-Acetyl-L-serine. L-Serine + Acetyl-CoA <=> O-Acetyl-L-serine + CoA (R00586, EC 2.3.1.30). Catalysed by serine O-acetyltransferase: JI75_05265.
2. O-Acetyl-L-serine + Hydrogen sulfide => L-Cysteine. O-Acetyl-L-serine + Hydrogen sulfide <=> L-Cysteine + Acetate (R00897, EC 2.5.1.47). Catalysed by cysteine synthase: JI75_03410.

[Further reactions]
* Sulfite <=> Protein-trisulfide. Protein-trisulfide + NAD+ + 3 H2O <=> Protein dithiol + Sulfite + NADH + H+ (R00861, EC 1.8.1.22). Catalysed by dissimilatory sulfite reductase alpha subunit: JI75_04660; dissimilatory sulfite reductase beta subunit: JI75_04655.
* Protein-trisulfide <=> Hydrogen sulfide. Hydrogen sulfide + Protein dithiol + 2 p-Benzoquinone <=> Protein-trisulfide + 2 Hydroquinone (R13227, EC 1.8.5.10). Catalysed by [DsrC]-trisulfide reductase subunit M: JI75_04625; [DsrC]-trisulfide reductase subunit J: JI75_04615; [DsrC]-trisulfide reductase subunit O: JI75_04610; [DsrC]-trisulfide reductase subunit P: JI75_04605.
* 3'-Phosphoadenylyl sulfate => Adenylyl sulfate. 3'-Phosphoadenylyl sulfate + H2O <=> Adenylyl sulfate + Orthophosphate (R00508, EC 3.1.3.7). Catalysed by bifunctional oligoribonuclease and PAP phosphatase NrnA: JI75_03810.
* O-Succinyl-L-homoserine + Hydrogen sulfide => Succinate + L-Homocysteine. O-Succinyl-L-homoserine + Hydrogen sulfide <=> L-Homocysteine + Succinate (R01288, EC 2.5.1.48). Catalysed by cystathionine gamma-synthase: JI75_06640.
* Dimethyl sulfoxide => Dimethyl sulfide. Dimethyl sulfide + Menaquinone + H2O <=> Dimethyl sulfoxide + Menaquinol (R09501, EC 1.8.5.3). Catalysed by dimethyl sulfoxide reductase iron-sulfur subunit: JI75_01830; dimethyl sulfoxide reductase membrane subunit: JI75_01835.
* Thiosulfate => Sulfite. Thiosulfate + Cyanide ion <=> Sulfite + Thiocyanate (R01931, EC 2.8.1.1). Catalysed by thiosulfate sulfurtransferase: JI75_06715.
* L-Homoserine => O-Succinyl-L-homoserine. Succinyl-CoA + L-Homoserine <=> CoA + O-Succinyl-L-homoserine (R01777, EC 2.3.1.46). Catalysed by homoserine O-succinyltransferase/O-acetyltransferase: JI75_00510.
* Trithionate + HO- + NAD+ + 2 H2O <=> 3 HSO3- + NADH + H+ (R00295, EC 1.8.1.22). Catalysed by dissimilatory sulfite reductase alpha subunit: JI75_04660; dissimilatory sulfite reductase beta subunit: JI75_04655.

This pathway is Sulfur metabolism - Berryella intestinalis.
KEGG pathway cbac00920
Class: Metabolism > Energy metabolism

[Modules complete in this genome]
* Cysteine biosynthesis, serine => cysteine (M00021)
